Hydrogen sulfide biosynthesis in Flavobacterium defluvii

Class: Sulfur metabolism. Proteins placed by automatic annotation (unreviewed entries).

Sub-pathway: sulfite from sulfate
Step 2 of 3: adenylyl-sulfate kinase (EC 2.7.1.25). Genes: SAMN05443663_10765 (A0A1M5SAV8)
  adenosine 5'-phosphosulfate + ATP = 3'-phosphoadenylyl sulfate + ADP + H(+) [RHEA:24152]
